RNA processing > organelle machinery > ribonuclease activities > exoribonuclease (ERIL)
Aegilops tauschii, MapMan bin assignment (PLAZA 5.0)

Identifier: 16.11.1.6
Parent bin: RNA processing > organelle machinery > ribonuclease activities

Genes assigned to this bin (1):
- AET7Gv20862900
